Bacterial secretion system - Shewanella eurypsychrophilus
KEGG pathway seur03070
Organism: Shewanella eurypsychrophilus (Prokaryotes > Bacteria > other Gammaproteobacteria > Shewanella)
Derived from the reference map by orthology, which does not show that the pathway is active here.
Class: Environmental Information Processing > Membrane transport

[Genes]
* tolC (FM038_021410): outer membrane channel protein TolC [K12340]
* FM038_022485: TolC family protein [K12340]
* FM038_015560: general secretion pathway protein GspD [K02453]
* gspD (FM038_024285): type II secretion system secretin GspD [K02453]
* gspC (FM038_024290): type II secretion system protein GspC [K02452]
* FM038_015600: type II secretion system F family protein [K02455]
* gspF (FM038_024275): type II secretion system inner membrane protein GspF [K02455]
* gspG (FM038_015610): type II secretion system major pseudopilin GspG [K02456]
* gspG (FM038_024270): type II secretion system major pseudopilin GspG [K02456]
* gspH (FM038_024265): type II secretion system minor pseudopilin GspH [K02457]
* gspI (FM038_024260): type II secretion system minor pseudopilin GspI [K02458]
* gspJ (FM038_024255): type II secretion system minor pseudopilin GspJ [K02459]
* gspK (FM038_024250): type II secretion system minor pseudopilin GspK [K02460]
* gspL (FM038_024245): type II secretion system protein GspL [K02461]
* FM038_024240: type II secretion system protein M [K02462]
* FM038_015605: GspE/PulE family protein [K02454; EC 7.4.2.8]
* gspE (FM038_024280): type II secretion system ATPase GspE [K02454; EC 7.4.2.8]
* secD (FM038_015040): protein translocase subunit SecD [K03072]
* secD (FM038_018590): protein translocase subunit SecD [K03072]
* secF (FM038_015035): protein translocase subunit SecF [K03074]
* secF (FM038_018585): protein translocase subunit SecF [K03074]
* secE (FM038_024095): preprotein translocase subunit SecE [K03073]
* secG (FM038_018550): preprotein translocase subunit SecG [K03075]
* secY (FM038_023930): preprotein translocase subunit SecY [K03076]
* yajC (FM038_015045): preprotein translocase subunit YajC [K03210]
* yidC (FM038_025250): membrane protein insertase YidC [K03217]
* secA (FM038_001845): preprotein translocase subunit SecA [K03070; EC 7.4.2.8]
* ftsY (FM038_001215): signal recognition particle-docking protein FtsY [K03110]
* secB (FM038_024925): protein-export chaperone SecB [K03071]
* ffh (FM038_005970): signal recognition particle protein [K03106; EC 3.6.5.4]
* tatA (FM038_002660): twin-arginine translocase TatA/TatE family subunit [K03116]
* tatB (FM038_002655): Sec-independent protein translocase protein TatB [K03117]
* tatC (FM038_002650): twin-arginine translocase subunit TatC [K03118]
